One subsystem of EMBL GEMs Isoptericola dokdonensis DS 3, a genome-scale metabolic model of Isoptericola dokdonensis DS 3: 48 reactions and 12 genes.
The model file names no subsystems; reactions are grouped by the subsystem or pathway that their identifiers have in BiGG, VMH, KEGG or MetaCyc, so a group may be only a fragment of its pathway.

reaction | equation | compartment | EC | gene rule | PMID
Acyl-CoA dehydrogenase (butanoyl-CoA) | Butanoyl-CoA + FAD ⇌ Crotonoyl-CoA + FADH2 | cytosol | 1.3.99.3 | - | -
3-hydroxyacyl-CoA dehydratase (3-hydroxybutanoyl-CoA) | (S)-3-Hydroxybutanoyl-CoA ⇌ Crotonoyl-CoA + H2O | cytosol | 4.2.1.55 | WP_068200925.1 or WP_083973480.1 | -
Acyl-CoA dehydrogenase (hexanoyl-CoA) | FAD + Hexanoyl-CoA (n-C6:0CoA) ⇌ FADH2 + Trans-Hex-2-enoyl-CoA | cytosol | 1.3.99.3 | - | -
3-hydroxyacyl-CoA dehydratase (3-hydroxyhexanoyl-CoA) | (S)-3-Hydroxyhexanoyl-CoA ⇌ H2O + Trans-Hex-2-enoyl-CoA | cytosol | 4.2.1.74 | WP_068200925.1 or WP_083973480.1 | -
Acyl-CoA dehydrogenase (octanoyl-CoA) | FAD + Octanoyl-CoA (n-C8:0CoA) ⇌ FADH2 + Trans-Oct-2-enoyl-CoA | cytosol | 1.3.99.3 | - | -
3-hydroxyacyl-CoA dehydratase (3-hydroxyoctanoyl-CoA) | (S)-3-Hydroxyoctanoyl-CoA ⇌ H2O + Trans-Oct-2-enoyl-CoA | cytosol | 4.2.1.74 | WP_068200925.1 or WP_083973480.1 | -
Acyl-CoA dehydrogenase (dodecanoyl-CoA) | Dodecanoyl-CoA (n-C12:0CoA) + FAD → Trans-Dodec-2-enoyl-CoA + FADH2 | cytosol | 1.3.99.3 | - | -
3-hydroxyacyl-CoA dehydratase (3-hydroxydodecanoyl-CoA) | (S)-3-Hydroxydodecanoyl-CoA ⇌ Trans-Dodec-2-enoyl-CoA + H2O | cytosol | 4.2.1.74 | WP_068200925.1 or WP_083973480.1 | -
3-cis-2-trans-enoyl-CoA isomerase | Tetradecenoyl-CoA (n-C14:1CoA) ⇌ Trans-Tetradec-2-enoyl-CoA | cytosol | 5.3.3.8 | WP_068200925.1 or WP_083973480.1 | -
3-hydroxyacyl-CoA dehydratase (3-hydroxytetradecanoyl-CoA) | (S)-3-Hydroxytetradecanoyl-CoA ⇌ H2O + Trans-Tetradec-2-enoyl-CoA | cytosol | 4.2.1.74 | WP_068200925.1 or WP_083973480.1 | -
3-cis-2-trans-enoyl-CoA isomerase | Hexadecenoyl-CoA (n-C16:1CoA) ⇌ Trans-Hexadec-2-enoyl-CoA | cytosol | 5.3.3.8 | WP_068200925.1 or WP_083973480.1 | -
3-hydroxyacyl-CoA dehydratase (3-hydroxyhexadecanoyl-CoA) | (S)-3-Hydroxyhexadecanoyl-CoA ⇌ H2O + Trans-Hexadec-2-enoyl-CoA | cytosol | 4.2.1.74 | WP_068200925.1 or WP_083973480.1 | -
3-cis-2-trans-enoyl-CoA isomerase | Octadecenoyl-CoA (n-C18:1CoA) ⇌ Trans-Octadec-2-enoyl-CoA | cytosol | 5.3.3.8 | WP_068200925.1 or WP_083973480.1 | -
3-hydroxyacyl-CoA dehydratase (3-hydroxyoctadecanoyl-CoA) | (S)-3-Hydroxyoctadecanoyl-CoA ⇌ H2O + Trans-Octadec-2-enoyl-CoA | cytosol | 4.2.1.134 | WP_068200925.1 or WP_083973480.1 | -
Acetyl-CoA C-acetyltransferase | 2 Acetyl-CoA ⇌ Acetoacetyl-CoA + CoA | cytosol | 2.3.1.9 | WP_068200926.1 or WP_068201505.1 or WP_068202337.1 or WP_068202857.1 or WP_083973551.1 | -
3-hydroxyacyl-CoA dehydrogenase (acetoacetyl-CoA) | Acetoacetyl-CoA + H+ + NADH ⇌ (S)-3-Hydroxybutanoyl-CoA + NAD+ | cytosol | 1.1.1.35 | WP_068200925.1 | -
3-hydroxyacyl-CoA dehydrogenase (acetoacetyl-CoA) | (S)-3-Hydroxybutanoyl-CoA + NAD+ → Acetoacetyl-CoA + H+ + NADH | cytosol | 1.1.1.35 | WP_068200925.1 | -
3-ketoacyl-CoA thiolase | Acetoacetyl-CoA + CoA → 2 Acetyl-CoA | cytosol | 2.3.1.9 | WP_068200926.1 or WP_068202857.1 | -
Acetyl-CoA C-acyltransferase (butanoyl-CoA) (r) | Acetyl-CoA + Butanoyl-CoA ⇌ 3-Oxohexanoyl-CoA + CoA | cytosol | 2.3.1.9 | WP_068200926.1 or WP_068202857.1 or WP_083973551.1 | -
3-hydroxyacyl-CoA dehydrogenase (3-oxohexanoyl-CoA) | 3-Oxohexanoyl-CoA + H+ + NADH ⇌ (S)-3-Hydroxyhexanoyl-CoA + NAD+ | cytosol | 1.1.1.35 | WP_068200925.1 | -
3-hydroxyacyl-CoA dehydrogenase (3-oxohexanoyl-CoA) | (S)-3-Hydroxyhexanoyl-CoA + NAD+ → 3-Oxohexanoyl-CoA + H+ + NADH | cytosol | 1.1.1.35 | WP_068200925.1 | -
Acetyl-CoA C-acyltransferase (hexanoyl-CoA) (r) | Acetyl-CoA + Hexanoyl-CoA (n-C6:0CoA) ⇌ 3-Oxooctanoyl-CoA + CoA | cytosol | 2.3.1.9 | WP_068200926.1 or WP_068202857.1 or WP_083973551.1 | -
3-hydroxyacyl-CoA dehydrogenase (3-oxooctanoyl-CoA) | 3-Oxooctanoyl-CoA + H+ + NADH ⇌ (S)-3-Hydroxyoctanoyl-CoA + NAD+ | cytosol | 1.1.1.35 | WP_068200925.1 | -
3-hydroxyacyl-CoA dehydrogenase (3-oxooctanoyl-CoA) | (S)-3-Hydroxyoctanoyl-CoA + NAD+ → 3-Oxooctanoyl-CoA + H+ + NADH | cytosol | 1.1.1.35 | WP_068200925.1 | -
Acetyl-CoA C-acyltransferase (octanoyl-CoA) (r) | Acetyl-CoA + Octanoyl-CoA (n-C8:0CoA) ⇌ 3-Oxodecanoyl-CoA + CoA | cytosol | 2.3.1.9 | WP_068200926.1 or WP_068202857.1 or WP_083973551.1 | -
3-hydroxyacyl-CoA dehydrogenase (3-oxodecanoyl-CoA) | 3-Oxodecanoyl-CoA + H+ + NADH ⇌ (S)-3-Hydroxydecanoyl-CoA + NAD+ | cytosol | 1.1.1.35 | WP_068200925.1 | -
3-hydroxyacyl-CoA dehydratase (3-hydroxydecanoyl-CoA) | (S)-3-Hydroxydecanoyl-CoA ⇌ Trans-Dec-2-enoyl-CoA + H2O | cytosol | 4.2.1.74 | WP_068200925.1 or WP_083973480.1 | -
Acyl-CoA dehydrogenase (decanoyl-CoA) | Decanoyl-CoA (n-C10:0CoA) + FAD ⇌ Trans-Dec-2-enoyl-CoA + FADH2 | cytosol | 1.3.99.3 | - | -
3-hydroxyacyl-CoA dehydrogenase (3-oxodecanoyl-CoA) | (S)-3-Hydroxydecanoyl-CoA + NAD+ → 3-Oxodecanoyl-CoA + H+ + NADH | cytosol | 1.1.1.35 | WP_068200925.1 | -
Acetyl-CoA C-acyltransferase (dodecanoyl-CoA) (r) | Acetyl-CoA + Dodecanoyl-CoA (n-C12:0CoA) ⇌ 3-Oxotetradecanoyl-CoA + CoA | cytosol | 2.3.1.9 | WP_068200926.1 or WP_068202857.1 or WP_083973551.1 | -
3-hydroxyacyl-CoA dehydrogenase (3-oxotetradecanoyl-CoA) | 3-Oxotetradecanoyl-CoA + H+ + NADH ⇌ (S)-3-Hydroxytetradecanoyl-CoA + NAD+ | cytosol | 1.1.1.35 | WP_068200925.1 | -
3-hydroxyacyl-CoA dehydrogenase (3-oxotetradecanoyl-CoA) | (S)-3-Hydroxytetradecanoyl-CoA + NAD+ → 3-Oxotetradecanoyl-CoA + H+ + NADH | cytosol | 1.1.1.35 | WP_068200925.1 | -
Acetyl-CoA C-acyltransferase (tetradecanoyl-CoA) (r) | Acetyl-CoA + Tetradecanoyl-CoA (n-C14:0CoA) ⇌ 3-Oxohexadecanoyl-CoA + CoA | cytosol | 2.3.1.9 | WP_068200926.1 or WP_068202857.1 or WP_083973551.1 | -
3-hydroxyacyl-CoA dehydrogenase (3-oxohexadecanoyl-CoA) | 3-Oxohexadecanoyl-CoA + H+ + NADH ⇌ (S)-3-Hydroxyhexadecanoyl-CoA + NAD+ | cytosol | 1.1.1.35 | WP_068200925.1 | -
3-hydroxyacyl-CoA dehydrogenase (3-oxohexadecanoyl-CoA) | (S)-3-Hydroxyhexadecanoyl-CoA + NAD+ → 3-Oxohexadecanoyl-CoA + H+ + NADH | cytosol | 1.1.1.35 | WP_068200925.1 | -
Acetyl-CoA acyltransferase (hexadecanoyl-CoA), (r) | 3-Oxooctadecanoyl-CoA + CoA ⇌ Acetyl-CoA + Palmitoyl-CoA (n-C16:0CoA) | cytosol | - | WP_068200926.1 or WP_068202857.1 or WP_083973551.1 | -
Acetyl-CoA carboxylase | Acetyl-CoA + ATP + Bicarbonate → ADP + H+ + Malonyl-CoA + Phosphate | cytosol | 6.4.1.2 | - | -
Malonyl-CoA-ACP transacylase | Acyl carrier protein + Malonyl-CoA ⇌ CoA + Malonyl-[acyl-carrier protein] | cytosol | 2.3.1.86 | WP_068200648.1 | -
Beta-ketoacyl-ACP synthase | Acetyl-ACP + H+ + Malonyl-[acyl-carrier protein] → Acyl carrier protein + Acetoacetyl-ACP + CO2 | cytosol | 2.3.1.86 | WP_068200642.1 | -
Acetyl-CoA ACP transacylase | Acyl carrier protein + Acetyl-CoA ⇌ Acetyl-ACP + CoA | cytosol | 2.3.1.86 | WP_068200642.1 or WP_083973608.1 or (WP_068200644.1 and WP_083973608.1) | -
Beta-ketoacyl-ACP synthase (2) | Acetyl-CoA + H+ + Malonyl-[acyl-carrier protein] → Acetoacetyl-ACP + CO2 + CoA | cytosol | 2.3.1.180 | WP_068200642.1 or WP_083973608.1 | -
3-hydroxy-myristoyl-ACP synthesis | Dodecanoyl-ACP (n-C12:0ACP) + 2 H+ + Malonyl-[acyl-carrier protein] + NADPH → (R)-3-Hydroxytetradecanoyl-[acyl-carrier protein] + Acyl carrier protein + CO2 + NADP+ | cytosol | - | WP_068200642.1 and WP_068204899.1 | -
Malonyl-ACP decarboxylase | H+ + Malonyl-[acyl-carrier protein] → Acetyl-ACP + CO2 | cytosol | 4.1.1.87 | WP_068200642.1 | -
Acetyl-CoA C-acyltransferase (decanoyl-CoA) (r) | 3-Oxododecanoyl-CoA + CoA → Acetyl-CoA + Decanoyl-CoA (n-C10:0CoA) | cytosol | 2.3.1.9 | WP_068200926.1 or WP_068202857.1 or WP_083973551.1 | -
3-hydroxyacyl-CoA dehydrogenase (3-oxododecanoyl-CoA) | 3-Oxododecanoyl-CoA + H+ + NADH ⇌ (S)-3-Hydroxydodecanoyl-CoA + NAD+ | cytosol | 1.1.1.35 | WP_068200925.1 | -
3-hydroxyacyl-CoA dehydrogenase (3-oxododecanoyl-CoA) | (S)-3-Hydroxydodecanoyl-CoA + NAD+ → 3-Oxododecanoyl-CoA + H+ + NADH | cytosol | 1.1.1.35 | WP_068200925.1 | -
3-hydroxyacyl-CoA dehydrogenase (3-oxooctadecanoyl-CoA), peroxisomal | 3-Oxooctadecanoyl-CoA + H+ + NADH ⇌ (S)-3-Hydroxyoctadecanoyl-CoA + NAD+ | cytosol | 1.1.1.35 | WP_068200925.1 | -
3-hydroxyacyl-CoA dehydrogenase (3-oxooctadecanoyl-CoA) | (S)-3-Hydroxyoctadecanoyl-CoA + NAD+ → 3-Oxooctadecanoyl-CoA + H+ + NADH | cytosol | 1.1.1.35 | WP_068200925.1 | -

Subsystem: Membrane Lipid Metabolism